Pentose and glucuronate interconversion in Vibrio comitans NBRC 102076

Class: Carbohydrate metabolism. Proteins placed by automatic annotation (unreviewed entries).

Member: glucuronate isomerase (EC 5.3.1.12). Genes: uxaC (VCO01S_08140, A0A4Y3IJI0)
  D-glucuronate = D-fructuronate [RHEA:13049]
  aldehydo-D-galacturonate = keto-D-tagaturonate [RHEA:27702]
Member: mannonate dehydratase (EC 4.2.1.8). Genes: uxuA (VCO01S_23650, A0A4Y3IPW9)
  D-mannonate = 2-dehydro-3-deoxy-D-gluconate + H2O [RHEA:20097]
Member: glucuronate isomerase (EC 5.3.1.12). Genes: uxaC (VCO01S_23680, A0A4Y3IQ16)
  aldehydo-D-galacturonate = keto-D-tagaturonate [RHEA:27702]
  D-glucuronate = D-fructuronate [RHEA:13049]
